Valine, leucine and isoleucine degradation - Thermococcus gorgonarius
KEGG pathway tgg00280
Organism: Thermococcus gorgonarius (Prokaryotes > Archaea > Methanobacteriota > Thermococcus)
The steps and any description are KEGG's general ones. This genome's genes are matched to them by orthology.
Class: Metabolism > Amino acid metabolism

Propanoyl-CoA metabolism, propanoyl-CoA => succinyl-CoA (module M00741, partly present)
1. Propanoyl-CoA => (S)-Methylmalonyl-CoA. Reaction R01859. No gene is listed for this step.
2. (S)-Methylmalonyl-CoA <=> (R)-Methylmalonyl-CoA. (R)-Methylmalonyl-CoA <=> (S)-Methylmalonyl-CoA (R02765, EC 5.1.99.1). Catalysed by methylmalonyl-CoA/ethylmalonyl-CoA epimerase: A3K92_00935.
3. (R)-Methylmalonyl-CoA <=> Succinyl-CoA (R00833, EC 5.4.99.2). Catalysed by methylmalonyl-CoA mutase, N-terminal domain: A3K92_01525; methylmalonyl-CoA mutase, C-terminal domain: A3K92_00945.

Further reactions
- 4-Methyl-2-oxopentanoate => 3-Methylbutanoyl-CoA. 4-Methyl-2-oxopentanoate + CoA + 2 Oxidized ferredoxin <=> 3-Methylbutanoyl-CoA + CO2 + 2 Reduced ferredoxin + H+ (R08566, EC 1.2.7.7). Catalysed by 2-oxoisovalerate ferredoxin oxidoreductase alpha subunit: porA (A3K92_07965); 2-oxoisovalerate ferredoxin oxidoreductase beta subunit: A3K92_07970; 2-oxoisovalerate ferredoxin oxidoreductase delta subunit: vorD (A3K92_07960); 2-oxoisovalerate/pyruvate ferredoxin oxidoreductase gamma subunit: A3K92_07955.
- Acetyl-CoA <=> Acetoacetyl-CoA. 2 Acetyl-CoA <=> CoA + Acetoacetyl-CoA (R00238, EC 2.3.1.9). Catalysed by acetyl-CoA C-acetyltransferase: A3K92_07115.
- Acetyl-CoA + Acetoacetyl-CoA => (S)-3-Hydroxy-3-methylglutaryl-CoA. (S)-3-Hydroxy-3-methylglutaryl-CoA + CoA <=> Acetyl-CoA + H2O + Acetoacetyl-CoA (R01978, EC 2.3.3.10). Catalysed by hydroxymethylglutaryl-CoA synthase: A3K92_07110.
- (S)-3-Hydroxyisobutyrate <=> (S)-Methylmalonate semialdehyde. (S)-3-Hydroxyisobutyrate + NAD+ <=> (S)-Methylmalonate semialdehyde + NADH + H+ (R05066, EC 1.1.1.31). Catalysed by 3-hydroxyisobutyrate dehydrogenase: A3K92_08215.
- 3-Methyl-2-oxobutanoic acid => 2-Methylpropanoyl-CoA. 3-Methyl-2-oxobutanoic acid + CoA + 2 Oxidized ferredoxin <=> 2-Methylpropanoyl-CoA + CO2 + 2 Reduced ferredoxin + H+ (R07160, EC 1.2.7.7). Catalysed by 2-oxoisovalerate ferredoxin oxidoreductase alpha subunit: porA; 2-oxoisovalerate ferredoxin oxidoreductase beta subunit: A3K92_07970; 2-oxoisovalerate ferredoxin oxidoreductase delta subunit: vorD; 2-oxoisovalerate/pyruvate ferredoxin oxidoreductase gamma subunit: A3K92_07955.
- (S)-3-Methyl-2-oxopentanoic acid => (S)-2-Methylbutanoyl-CoA. (S)-3-Methyl-2-oxopentanoic acid + CoA + 2 Oxidized ferredoxin <=> (S)-2-Methylbutanoyl-CoA + CO2 + 2 Reduced ferredoxin + H+ (R08567, EC 1.2.7.7). Catalysed by 2-oxoisovalerate ferredoxin oxidoreductase alpha subunit: porA; 2-oxoisovalerate ferredoxin oxidoreductase beta subunit: A3K92_07970; 2-oxoisovalerate ferredoxin oxidoreductase delta subunit: vorD; 2-oxoisovalerate/pyruvate ferredoxin oxidoreductase gamma subunit: A3K92_07955.

Compounds on the reference map, across all species
Acetyl-CoA; Thiamin diphosphate; Succinyl-CoA; Propanoyl-CoA; L-Leucine; 3-Methyl-2-oxobutanoic acid; Acetoacetate; L-Valine; 4-Methyl-2-oxopentanoate; Acetoacetyl-CoA; 2-Methyl-3-oxopropanoate; (S)-3-Hydroxy-3-methylglutaryl-CoA; L-Isoleucine; 2-Methylpropanoyl-CoA; (S)-3-Methyl-2-oxopentanoic acid; (S)-Methylmalonyl-CoA; (R)-3-Amino-2-methylpropanoate; (R)-Methylmalonyl-CoA; Methylmalonate; 3-Methylbutanoyl-CoA; 3-Methylcrotonyl-CoA; 3-Methylglutaconyl-CoA; L-3-Aminoisobutanoate; 2-Methylacetoacetyl-CoA; 2-Methylbut-2-enoyl-CoA; 2-Methylprop-2-enoyl-CoA; (2S,3S)-3-Hydroxy-2-methylbutanoyl-CoA; Branched chain fatty acid; 3-Hydroxyisovaleryl-CoA; (S)-3-Hydroxyisobutyryl-CoA; (S)-3-Hydroxyisobutyrate; (S)-Methylmalonate semialdehyde; Enzyme N6-(lipoyl)lysine; Enzyme N6-(dihydrolipoyl)lysine; 3-Methyl-1-hydroxybutyl-ThPP; [Dihydrolipoyllysine-residue (2-methylpropanoyl)transferase] S-(3-methylbutanoyl)dihydrolipoyllysine; 2-Methyl-1-hydroxypropyl-ThPP; [Dihydrolipoyllysine-residue (2-methylpropanoyl)transferase] S-(2-methylpropanoyl)dihydrolipoyllysine; 2-Methyl-1-hydroxybutyl-ThPP; [Dihydrolipoyllysine-residue (2-methylpropanoyl)transferase] S-(2-methylbutanoyl)dihydrolipoyllysine; (S)-2-Methylbutanoyl-CoA; 3-Hydroxyisovalerate

Related pathways
- Citrate cycle (TCA cycle); Pyrimidine metabolism; Propanoate metabolism; Terpenoid backbone biosynthesis
